Organism: Rhadina sibilatrix. Proteins placed by automatic annotation (unreviewed entries).

Sub-pathway: (R)-lactate from methylglyoxal
Step 1 of 2: lactoylglutathione lyase (EC 4.4.1.5). Genes: Glo1 (RHASIB_R04950, A0A7L2MLW3)
  (R)-S-lactoylglutathione = methylglyoxal + glutathione [RHEA:19069]

Pathway: methylglyoxal degradation (secondary metabolite metabolism) in Rhadina sibilatrix.
